Path2Models BMID000000140937: Isoquinoline alkaloid biosynthesis
Organism: Phaeosphaeria nodorum (strain SN15 / ATCC MYA-4574 / FGSC 10173)
7 reactions and 13 genes.
The model assigns no subsystems; reactions are grouped by the KEGG pathway of their KEGG reaction, so a group may be only a fragment of its pathway. Arrows are two-way because the pipeline did not curate directions.

1. L-tyrosine:2-oxoglutarate aminotransferase (MNXR32524_i), EC 2.6.1.1, 2.6.1.5, 2.6.1.57, 2.6.1.9
   2-oxoglutarate + L-tyrosine zwitterion <=> 3-(4-hydroxyphenyl)pyruvate + L-glutamate  (intracellular)
   Genes: SNOG_04259 or SNOG_07515 or SNOG_06145
   KEGG R00734

2. L-Tyrosine:oxygen oxidoreductase (deaminating) (MNXR14134_i), EC 1.4.3.2
   H(+) + H2O + dioxygen + L-tyrosine zwitterion <=> H(+) + NH4(+) + 3-(4-hydroxyphenyl)pyruvate + hydrogen peroxide  (intracellular)
   Genes: SNOG_04259 or SNOG_06145 or SNOG_07515
   KEGG R00729

3. 4-(2-Aminoethyl)-1,2-benzenediol:oxygen oxidoreductase(deaminating)(flavin-containing) (MNXR222_i), EC 1.4.3.21, 1.4.3.4, 1.4.3.6, 1.4.9.2
   H2O + dopamine + dioxygen <=> 3,4-dihydroxyphenylacetaldehyde + NH4(+) + hydrogen peroxide  (intracellular)
   Genes: SNOG_08765 or SNOG_02686 or SNOG_04089 or SNOG_11787 or SNOG_15326 or SNOG_15329
   KEGG R04300

4. L-tyrosine carboxy-lyase (tyramine-forming) (MNXR5171_i), EC 4.1.1.25, 4.1.1.28
   H(+) + L-tyrosine zwitterion <=> CO(2) + tyramine  (intracellular)
   Genes: SNOG_10747
   KEGG R00736

5. 3,4-Dihydroxy-L-phenylalanine carboxy-lyase (MNXR159_i), EC 4.1.1.25, 4.1.1.28
   H(+) + L-dopa zwitterion <=> CO(2) + dopamine  (intracellular)
   Genes: SNOG_10747
   KEGG R02080

6. Monophenol,L-dopa:oxygen oxidoreductase (MNXR15041_i), EC 1.14.13.-, 1.14.18.1
   H2O + dopamine + NAD(+) <=> H(+) + NADH(2-) + dioxygen + tyramine  (intracellular)
   Genes: SNOG_04287 or SNOG_04568 or SNOG_13474
   KEGG R02383

7. 1,2-Benzenediol:oxygen oxidoreductase (MNXR55970_i), EC 1.10.3.1, 1.14.18.1
   dioxygen + 2 L-tyrosine zwitterion <=> 2 L-dopa zwitterion  (intracellular)
   Genes: SNOG_04287 or SNOG_04568 or SNOG_13474
   KEGG R00031, R00731